Organism: Nitrospira moscoviensis. Proteins placed by automatic annotation (unreviewed entries).

Sub-pathway: CDP-diacylglycerol from sn-glycerol 3-phosphate
Step 3 of 3: phosphatidate cytidylyltransferase (EC 2.7.7.41). Genes: ynbB (NITMOv2_1073, A0A0K2G9H1), cdsA (NITMOv2_1410, A0A0K2GB72)
  a 1,2-diacyl-sn-glycero-3-phosphate + CTP + H(+) = a CDP-1,2-diacyl-sn-glycerol + diphosphate [RHEA:16229]

Pathway: CDP-diacylglycerol biosynthesis (phospholipid metabolism) in Nitrospira moscoviensis.
